Molybdopterin biosynthesis in Reticulibacter mediterranei

Class: Cofactor biosynthesis. Proteins placed by automatic annotation (unreviewed entries).

Member: molybdopterin molybdotransferase (EC 2.10.1.1). Genes: moeA (KSF_018230, A0A8J3IG05)
  adenylyl-molybdopterin + molybdate = Mo-molybdopterin + AMP + H(+) [RHEA:35047]
Member: GTP 3',8-cyclase (EC 4.1.99.22). Genes: moaA (KSF_010740, A0A8J3IK28)
  GTP + AH2 + S-adenosyl-L-methionine = (8S)-3',8-cyclo-7,8-dihydroguanosine 5'-triphosphate + 5'-deoxyadenosine + L-methionine + A + H(+) [RHEA:49576]
Member: cyclic pyranopterin monophosphate synthase (EC 4.6.1.17). Genes: moaC (KSF_080340, A0A8J3IZB2)
  (8S)-3',8-cyclo-7,8-dihydroguanosine 5'-triphosphate = cyclic pyranopterin phosphate + diphosphate [RHEA:49580]
Other members. Genes: KSF_039060 (A0A8J3IHQ6), KSF_058010 (A0A8J3N4R9)
